Vesicle trafficking > endocytic trafficking > Retromer-mediated protein recycling
Prasinoderma coloniale, MapMan bin assignment (PLAZA 5.0)

Identifier: 22.4.2
Parent bin: Vesicle trafficking > endocytic trafficking
Child terms with annotated genes: Vesicle trafficking > endocytic trafficking > Retromer-mediated protein recycling > Retromer complex (2); Vesicle trafficking > endocytic trafficking > Retromer-mediated protein recycling > regulatory factor (SNX1) (1); Vesicle trafficking > endocytic trafficking > Retromer-mediated protein recycling > regulatory factor (SNX2) (1); Vesicle trafficking > endocytic trafficking > Retromer-mediated protein recycling > BLOC-1 regulatory complex (1)

Vesicle trafficking > endocytic trafficking > Retromer-mediated protein recycling > Retromer complex (2):
- PRCOL_00003787
- PRCOL_00002856

Vesicle trafficking > endocytic trafficking > Retromer-mediated protein recycling > regulatory factor (SNX1) (1):
- PRCOL_00000759

Vesicle trafficking > endocytic trafficking > Retromer-mediated protein recycling > regulatory factor (SNX2) (1):
- PRCOL_00002433

Vesicle trafficking > endocytic trafficking > Retromer-mediated protein recycling > BLOC-1 regulatory complex (1):
- PRCOL_00002190
